# Terpenoid backbone biosynthesis - Campylobacter devanensis
KEGG pathway cdev00900
Organism: Campylobacter devanensis (Prokaryotes > Bacteria > Campylobacterota > Campylobacter)
The steps and any description are KEGG's general ones. This genome's genes are matched to them by orthology.
Class: Metabolism > Metabolism of terpenoids and polyketides

[C5 isoprenoid biosynthesis, non-mevalonate pathway (module M00096, partly present)]
(1) D-Glyceraldehyde 3-phosphate + Pyruvate <=> 1-Deoxy-D-xylulose 5-phosphate. Pyruvate + D-Glyceraldehyde 3-phosphate <=> 1-Deoxy-D-xylulose 5-phosphate + CO2 (R05636, EC 2.2.1.7). Catalysed by 1-deoxy-D-xylulose-5-phosphate synthase: dxs (CIGN_1255).
(2) 1-Deoxy-D-xylulose 5-phosphate => 2-C-Methyl-D-erythritol 4-phosphate. 2-C-Methyl-D-erythritol 4-phosphate + NADP+ <=> 1-Deoxy-D-xylulose 5-phosphate + NADPH + H+ (R05688, EC 1.1.1.267). Catalysed by 1-deoxy-D-xylulose-5-phosphate reductoisomerase: dxr (CIGN_0290).
(3) 2-C-Methyl-D-erythritol 4-phosphate => 4-(Cytidine 5'-diphospho)-2-C-methyl-D-erythritol. 2-C-Methyl-D-erythritol 4-phosphate + CTP <=> 4-(Cytidine 5'-diphospho)-2-C-methyl-D-erythritol + Diphosphate (R05633, EC 2.7.7.60). Catalysed by 2-C-methyl-D-erythritol 4-phosphate cytidylyltransferase / 2-C-methyl-D-erythritol 2,4-cyclodiphosphate synthase: ispDF (CIGN_1591).
(4) 4-(Cytidine 5'-diphospho)-2-C-methyl-D-erythritol => 2-Phospho-4-(cytidine 5'-diphospho)-2-C-methyl-D-erythritol. 4-(Cytidine 5'-diphospho)-2-C-methyl-D-erythritol + ATP <=> 2-Phospho-4-(cytidine 5'-diphospho)-2-C-methyl-D-erythritol + ADP (R05634, EC 2.7.1.148). Catalysed by 4-diphosphocytidyl-2-C-methyl-D-erythritol kinase: ispE (CIGN_0794).
(5) 2-Phospho-4-(cytidine 5'-diphospho)-2-C-methyl-D-erythritol => 2-C-Methyl-D-erythritol 2,4-cyclodiphosphate. 2-Phospho-4-(cytidine 5'-diphospho)-2-C-methyl-D-erythritol <=> 2-C-Methyl-D-erythritol 2,4-cyclodiphosphate + CMP (R05637, EC 4.6.1.12). Catalysed by 2-C-methyl-D-erythritol 4-phosphate cytidylyltransferase / 2-C-methyl-D-erythritol 2,4-cyclodiphosphate synthase: ispDF.
(6) 2-C-Methyl-D-erythritol 2,4-cyclodiphosphate => 1-Hydroxy-2-methyl-2-butenyl 4-diphosphate. 2-C-Methyl-D-erythritol 2,4-cyclodiphosphate + 2 Reduced ferredoxin <=> 1-Hydroxy-2-methyl-2-butenyl 4-diphosphate + H2O + 2 Oxidized ferredoxin (R08689, EC 1.17.7.1). Catalysed by (E)-4-hydroxy-3-methylbut-2-enyl-diphosphate synthase: ispG (CIGN_0649). Alternatively: 1-Hydroxy-2-methyl-2-butenyl 4-diphosphate + H2O + Oxidized flavodoxin <=> 2-C-Methyl-D-erythritol 2,4-cyclodiphosphate + Reduced flavodoxin (R10859, EC 1.17.7.3). Catalysed by (E)-4-hydroxy-3-methylbut-2-enyl-diphosphate synthase: ispG.
(7) 1-Hydroxy-2-methyl-2-butenyl 4-diphosphate => Isopentenyl diphosphate. 1-Hydroxy-2-methyl-2-butenyl 4-diphosphate + 2 Reduced ferredoxin + 2 H+ <=> Isopentenyl diphosphate + 2 Oxidized ferredoxin + H2O (R05884, EC 1.17.7.4). Catalysed by 4-hydroxy-3-methylbut-2-en-1-yl diphosphate reductase: ispH (CIGN_0585).
(8) Isopentenyl diphosphate <=> Dimethylallyl diphosphate. Reaction R01123. No gene is listed for this step.

[C10-C20 isoprenoid biosynthesis, bacteria (module M00364, partly present)]
(1) Dimethylallyl diphosphate + Isopentenyl diphosphate => Geranyl diphosphate. Dimethylallyl diphosphate + Isopentenyl diphosphate <=> Diphosphate + Geranyl diphosphate (R01658, EC 2.5.1.1). Catalysed by geranylgeranyl diphosphate synthase, type II: ispA (CIGN_1544).
(2) Geranyl diphosphate + Isopentenyl diphosphate => trans,trans-Farnesyl diphosphate. Geranyl diphosphate + Isopentenyl diphosphate <=> Diphosphate + trans,trans-Farnesyl diphosphate (R02003, EC 2.5.1.10). Catalysed by geranylgeranyl diphosphate synthase, type II: ispA.
(3) trans,trans-Farnesyl diphosphate + Isopentenyl diphosphate => Geranylgeranyl diphosphate. trans,trans-Farnesyl diphosphate + Isopentenyl diphosphate <=> Diphosphate + Geranylgeranyl diphosphate (R02061, EC 2.5.1.29). Catalysed by geranylgeranyl diphosphate synthase, type II: ispA.

[Further reactions]
* trans-Anhydromevalonate 5-phosphate => Isopentenyl phosphate. trans-Anhydromevalonate 5-phosphate <=> Isopentenyl phosphate + CO2 (R12895, EC 4.1.1.126). Catalysed by flavin prenyltransferase: ubiX (CIGN_0150).
* 1-Hydroxy-2-methyl-2-butenyl 4-diphosphate => Dimethylallyl diphosphate. Dimethylallyl diphosphate + 2 Oxidized ferredoxin + H2O <=> 1-Hydroxy-2-methyl-2-butenyl 4-diphosphate + 2 Reduced ferredoxin + 2 H+ (R08210, EC 1.17.7.4). Catalysed by 4-hydroxy-3-methylbut-2-en-1-yl diphosphate reductase: ispH.
* trans,trans-Farnesyl diphosphate => di-trans,poly-cis-Undecaprenyl diphosphate. trans,trans-Farnesyl diphosphate + 8 Isopentenyl diphosphate <=> di-trans,poly-cis-Undecaprenyl diphosphate + 8 Diphosphate (R06447, EC 2.5.1.31). Catalysed by undecaprenyl diphosphate synthase: ispU (CIGN_0711).
* trans,trans-Farnesyl diphosphate => all-trans-Octaprenyl diphosphate. trans,trans-Farnesyl diphosphate + 5 Isopentenyl diphosphate <=> all-trans-Octaprenyl diphosphate + 5 Diphosphate (R09248, EC 2.5.1.90). Catalysed by octaprenyl-diphosphate synthase: ispB (CIGN_0640).
